Riboflavin biosynthesis in Candidatus Accumulibacter aalborgensis

Class: Cofactor biosynthesis. Proteins placed by automatic annotation (unreviewed entries).

Sub-pathway: 2-hydroxy-3-oxobutyl phosphate from D-ribulose 5-phosphate
Step 1 of 1: 3,4-dihydroxy-2-butanone-4-phosphate synthase (EC 4.1.99.12). Genes: ribB (ACCAA_570060, A0A1A8XUQ6)
  D-ribulose 5-phosphate = (2S)-2-hydroxy-3-oxobutyl phosphate + formate + H(+) [RHEA:18457]

Sub-pathway: riboflavin from 2-hydroxy-3-oxobutyl phosphate and 5-amino-6-(D-ribitylamino)uracil
Step 1 of 2: 6,7-dimethyl-8-ribityllumazine synthase (EC 2.5.1.78). Genes: ribE (ACCAA_570059, A0A1A8XTR9)
  (2S)-2-hydroxy-3-oxobutyl phosphate + 5-amino-6-(D-ribitylamino)uracil = 6,7-dimethyl-8-(1-D-ribityl)lumazine + phosphate + 2 H2O + H(+) [RHEA:26152]

Not placed at a step:
Other members. Genes: ribD (ACCAA_50019, A0A1A8XUX7)
